Cell wall organisation > callose > regulatory beta-1,3 glucanase (BG_ppap)
Olea europaea, MapMan bin assignment (PLAZA 5.0)

Identifier: 21.7.3
Parent bin: Cell wall organisation > callose

Genes assigned to this bin (2):
- Oeu038529.1
- Oeu042855.1
